# Protein modification > cysteine disulfide formation > chloroplast

Organism: Schrenkiella parvula
Source: MapMan bin assignment (PLAZA 5.0)

Protein modification > cysteine disulfide formation > chloroplast > thiol-disulfide oxidoreductase (LTO1) (1):
- Sp7g33520

Protein modification > cysteine disulfide formation > chloroplast > protein disulfide isomerase (LQY1) (1):
Sp5g30800

Protein modification > cysteine disulfide formation > chloroplast > protein disulfide isomerase (SCO2/CYO1) (1):
- Sp3g17290

Identifier: 18.12.2
Parent bin: Protein modification > cysteine disulfide formation
Child terms with annotated genes: Protein modification > cysteine disulfide formation > chloroplast > thiol-disulfide oxidoreductase (LTO1) (1); Protein modification > cysteine disulfide formation > chloroplast > protein disulfide isomerase (LQY1) (1); Protein modification > cysteine disulfide formation > chloroplast > protein disulfide isomerase (SCO2/CYO1) (1)
